Organism: Halopseudomonas oceani. Proteins placed by automatic annotation (unreviewed entries).

Member: UDP-glucose 4-epimerase (EC 5.1.3.2). Genes: galE (C1949_09465, A0A2P4EVJ2)
  UDP-alpha-D-glucose = UDP-alpha-D-galactose [RHEA:22168]

Pathway: galactose metabolism (carbohydrate metabolism) in Halopseudomonas oceani.
